One subsystem of EMBL GEMs Chitinivibrio alkaliphilus ACht1, a genome-scale metabolic model of Chitinivibrio alkaliphilus ACht1: 99 reactions and 74 genes.
The model file names no subsystems; reactions are grouped by the subsystem or pathway that their identifiers have in BiGG, VMH, KEGG or MetaCyc, so a group may be only a fragment of its pathway.

- Chorismate + L-Glutamine -> 4-amino-4-deoxychorismate + L-Glutamate in the cytosol. 4-amino-4-deoxychorismate synthase (EC 2.6.1.85), encoded by WP_034636711.1 or (WP_022636824.1 and WP_034636711.1).
- 4-amino-4-deoxychorismate -> 4-Aminobenzoate + H+ + Pyruvate in the cytosol. 4-aminobenzoate synthase (EC 4.1.3.38), encoded by WP_022637326.1 or WP_034636711.1.
- Glyceraldehyde 3-phosphate + H+ + Pyruvate -> CO2 + 1-deoxy-D-xylulose 5-phosphate in the cytosol. 1-deoxy-D-xylulose 5-phosphate synthase (EC 2.2.1.7), encoded by WP_022635656.1.
- 1-deoxy-D-xylulose 5-phosphate + H+ + NADPH -> 2-C-methyl-D-erythritol 4-phosphate + NADP+ in the cytosol. 1-deoxy-D-xylulose reductoisomerase (EC 1.1.1.267), encoded by WP_022636181.1.
- 2-C-methyl-D-erythritol 4-phosphate + CTP + H+ -> 4-(cytidine 5'-diphospho)-2-C-methyl-D-erythritol + Diphosphate in the cytosol. 2-C-methyl-D-erythritol 4-phosphate cytidylyltransferase (EC 2.7.7.60), encoded by WP_022636936.1.
- 4-(cytidine 5'-diphospho)-2-C-methyl-D-erythritol + ATP -> 2-phospho-4-(cytidine 5'-diphospho)-2-C-methyl-D-erythritol + ADP + H+ in the cytosol. 4-(cytidine 5'-diphospho)-2-C-methyl-D-erythritol kinase (EC 2.7.1.148), encoded by WP_022636912.1.
- 2-phospho-4-(cytidine 5'-diphospho)-2-C-methyl-D-erythritol -> 2-C-methyl-D-erythritol 2,4-cyclodiphosphate + CMP in the cytosol. 2-C-methyl-D-erythritol 2,4-cyclodiphosphate synthase (EC 4.6.1.12), encoded by WP_034636088.1.
- 2-C-methyl-D-erythritol 2,4-cyclodiphosphate + NADH -> 1-hydroxy-2-methyl-2-(E)-butenyl 4-diphosphate + H2O + NAD+ in the cytosol. 2C-methyl-D-erythritol 2,4 cyclodiphosphate dehydratase, encoded by WP_081698053.1.
- H+ + 1-hydroxy-2-methyl-2-(E)-butenyl 4-diphosphate + NADH -> Dimethylallyl diphosphate + H2O + NAD+ in the cytosol. 1-hydroxy-2-methyl-2-(E)-butenyl 4-diphosphate reductase (dmpp) (EC 1.17.1.2), encoded by WP_022636835.1 or WP_022637045.1.
- Dimethylallyl diphosphate + Isopentenyl diphosphate -> Geranyl diphosphate + Diphosphate in the cytosol. Dimethylallyltranstransferase (EC 2.5.1.1), encoded by WP_022635969.1 or WP_022636651.1.
- Geranyl diphosphate + Isopentenyl diphosphate -> Farnesyl diphosphate + Diphosphate in the cytosol. Geranyltranstransferase (EC 2.5.1.10), encoded by WP_022635969.1 or WP_022636651.1.
- Farnesyl diphosphate + 5 Isopentenyl diphosphate -> All-trans-Octaprenyl diphosphate + 5 Diphosphate in the cytosol. Octaprenyl pyrophosphate synthase (EC 2.5.1.90), no gene assigned.
- 1,4-Dihydroxy-2-naphthoate + H+ + All-trans-Octaprenyl diphosphate -> 2-Demethylmenaquinol 8 + CO2 + Diphosphate in the cytosol. 1,4-dihydroxy-2-naphthoate octaprenyltransferase (EC 2.5.1.74), encoded by WP_022636650.1.
- 2-Demethylmenaquinol 8 + S-Adenosyl-L-methionine -> S-Adenosyl-L-homocysteine + H+ + Menaquinol 8 in the cytosol. S-adenosylmethione:2-demthylmenaquinole methyltransferase (menaquinone 8) (EC 2.1.1.163), encoded by WP_022636313.1.
- Farnesyl diphosphate + 8 Isopentenyl diphosphate -> 8 Diphosphate + Undecaprenyl diphosphate in the cytosol. Undecaprenyl diphosphate synthase (EC 2.5.1, 2.5.1.31, 2.5.1.), encoded by WP_022636183.1.
- H+ + 1-hydroxy-2-methyl-2-(E)-butenyl 4-diphosphate + NADH -> H2O + Isopentenyl diphosphate + NAD+ in the cytosol. 1-hydroxy-2-methyl-2-(E)-butenyl 4-diphosphate reductase (ipdp) (EC 1.17.1.2), encoded by WP_022636835.1 or WP_022637045.1.
- 2-C-methyl-D-erythritol 2,4-cyclodiphosphate + 2 Flavodoxin reduced + H+ -> 2 Flavodoxin semi oxidized + 1-hydroxy-2-methyl-2-(E)-butenyl 4-diphosphate + H2O in the cytosol. 2C-methyl-D-erythritol 2,4 cyclodiphosphate dehydratase, no gene assigned.
- 1-deoxy-D-xylulose 5-phosphate + NAD+ + O-Phospho-4-hydroxy-L-threonine -> CO2 + H+ + 2 H2O + NADH + Pyridoxine 5'-phosphate + Phosphate in the cytosol. Pyridoxine 5'-phosphate synthase, encoded by WP_022635852.1 or (WP_022635852.1 and WP_022636114.1).
- H2O + Pyridoxine 5'-phosphate -> Phosphate + Pyridoxine in the cytosol. Pyridoxine 5-phosphate phosphatase (EC 3.1.3.74), encoded by WP_022636861.1.
- ATP + L-Cysteine + 1-deoxy-D-xylulose 5-phosphate + L-Tyrosine -> 4-Methyl-5-(2-phosphoethyl)-thiazole + L-Alanine + AMP + CO2 + H+ + H2O + Diphosphate + 4-Hydroxy-benzyl alcohol in the cytosol. Thiazole phosphate synthesis, encoded by WP_022635615.1 or WP_022636986.1 or (WP_022636467.1 and WP_081698025.1).
- 2-Methyl-4-amino-5-hydroxymethylpyrimidine diphosphate + 4-Methyl-5-(2-phosphoethyl)-thiazole + H+ -> Diphosphate + Thiamin monophosphate in the cytosol. Thiamine-phosphate diphosphorylase (EC 2.5.1.3), encoded by WP_022636149.1.
- ATP + Thiamin monophosphate -> ADP + Thiamine diphosphate in the cytosol. Thiamine-phosphate kinase (EC 2.7.4.16), encoded by WP_022635675.1.
- ATP + Dehydroglycine + 1-deoxy-D-xylulose 5-phosphate + H+ + IscS with bound sulfur + NADPH -> 4-Methyl-5-(2-phosphoethyl)-thiazole + AMP + CO2 + 2 H2O + IscS sulfur acceptor protein + NADP+ + Diphosphate in the cytosol. Thiazole phosphate synthesis, no gene assigned.
- L-Cysteine + IscS sulfur acceptor protein -> L-Alanine + IscS with bound sulfur in the cytosol. ISC Cysteine desulfuration, encoded by WP_022636726.1 or WP_081698118.1.
- [2Fe-1S] desulfurated iron-sulfur cluster + IscS with bound sulfur + IscU scaffold protein -> 4 H+ + IscS sulfur acceptor protein + IscU with bound [2Fe-2S] cluster in the cytosol. ISC [2Fe-2S] regeneration, encoded by (WP_022636726.1 and WP_022636727.1) or (WP_022636727.1 and WP_081698118.1).
- FADH2 + 2 Fe2+ + 2 IscS with bound sulfur + IscU with bound [2Fe-2S] cluster -> FAD + 6 H+ + 2 IscS sulfur acceptor protein + IscU with two bound [2Fe-2S] clusters in the cytosol. ISC [2Fe-2S] Synthesis II, encoded by (WP_022636726.1 and WP_022636727.1) or (WP_022636727.1 and WP_081698118.1).
- FADH2 + 2 H+ + IscU with two bound [2Fe-2S] clusters -> FAD + IscU with bound [4Fe-4S] cluster in the cytosol. ISC [4Fe-4S] Reduction, encoded by (WP_022636726.1 and WP_022636727.1) or (WP_022636727.1 and WP_081698118.1).
- 4 H+ + IscU with bound [4Fe-4S] cluster -> [4Fe-4S] iron-sulfur cluster + IscU scaffold protein in the cytosol. ISC [4Fe-4S] Transfer, encoded by (WP_022636726.1 and WP_022636727.1) or (WP_022636727.1 and WP_081698118.1).
- [4Fe-4S] iron-sulfur cluster + 2 S-Adenosyl-L-methionine + H+ + NAD+ + Octanoate (protein bound) -> [2Fe-2S] iron-sulfur cluster + 2 5'-Deoxyadenosine + 2 Fe2+ + Lipoate (protein bound) + 2 L-Methionine + NADH in the cytosol. Lipoate synthase, encoded by WP_081698043.1.
- [2Fe-2S] iron-sulfur cluster + S-Adenosyl-L-methionine + Dethiobiotin -> [2Fe-1S] desulfurated iron-sulfur cluster + Biotin + 5'-Deoxyadenosine + H+ + L-Methionine in the cytosol. Biotin synthase, encoded by WP_022637456.1.
- Dethiobiotin + 2 Sulfur <-> Biotin + Hydrogen sulfide in the cytosol. Biotin synthase (EC 2.8.1.6), encoded by WP_022637458.1.
- 5'-Deoxyadenosine + H2O -> 5'-deoxyribose + Adenine in the cytosol. 5'-deoxyadenosine nuclosidase, encoded by WP_022635850.1.
- Fe2+ + Sirohydrochlorin -> 3 H+ + Siroheme in the cytosol. Sirohydrochlorin ferrochelatase (EC 4.99.1.4), encoded by WP_022636031.1 or WP_081697952.1.
- 4 H+ + IscU with bound [2Fe-2S] cluster -> [2Fe-2S] iron-sulfur cluster + IscU scaffold protein in the cytosol. ISC [2Fe-2S] Transfer, encoded by (WP_022636726.1 and WP_022636727.1) or (WP_022636727.1 and WP_081698118.1).
- ATP + Dihydropteroate + L-Glutamate -> ADP + 7,8-Dihydrofolate + H+ + Phosphate in the cytosol. Dihydrofolate synthase (EC 6.3.2.17), encoded by WP_022635746.1.
- 7,8-Dihydrofolate + H+ + NADPH <-> NADP+ + 5,6,7,8-Tetrahydrofolate in the cytosol. Dihydrofolate reductase (EC 1.5.1.3), encoded by WP_022635865.1.
- ATP + L-Cysteine + L-Glutamate -> ADP + Gamma-L-Glutamyl-L-cysteine + H+ + Phosphate in the cytosol. Gamma-glutamylcysteine synthetase (EC 6.3.2.2), encoded by WP_034636883.1.
- ATP + Gamma-L-Glutamyl-L-cysteine + Glycine -> ADP + Reduced glutathione + H+ + Phosphate in the cytosol. Glutathione synthetase (EC 6.3.2.3), encoded by WP_022636569.1.
- Oxidized glutathione + H+ + NADPH <-> 2 Reduced glutathione + NADP+ in the cytosol. Glutathione oxidoreductase (EC 1.8.1.7), no gene assigned.
- ATP + L-Glutamate + TRNA (Glu) -> AMP + L-Glutamyl-tRNA(Glu) + Diphosphate in the cytosol. Glutamyl-tRNA synthetase (EC 6.1.1.24), encoded by WP_022636488.1.
- L-Glutamyl-tRNA(Glu) + H+ + NADPH -> L-Glutamate 1-semialdehyde + NADP+ + TRNA (Glu) in the cytosol. Glutamyl-tRNA reductase (EC 1.2.1.70), encoded by WP_022636030.1.
- L-Glutamate 1-semialdehyde <-> 5-Amino-4-oxopentanoate in the cytosol. Glutamate-1-semialdehyde aminotransferase (EC 5.4.3.8), encoded by WP_081697955.1.
- 2 5-Amino-4-oxopentanoate -> H+ + 2 H2O + Porphobilinogen in the cytosol. Porphobilinogen synthase (EC 4.2.1.24), no gene assigned.
- H2O + 4 Porphobilinogen -> Hydroxymethylbilane + 4 Ammonium in the cytosol. Hydroxymethylbilane synthase (EC 4.3.1.8), encoded by WP_081697952.1.
- Hydroxymethylbilane -> H2O + Uroporphyrinogen III in the cytosol. Uroporphyrinogen-III synthase (EC 4.2.1.75), no gene assigned.
- 2 S-Adenosyl-L-methionine + Uroporphyrinogen III -> 2 S-Adenosyl-L-homocysteine + Dihydrosirohydrochlorin + H+ in the cytosol. Uroporphyrinogen methyltransferase (EC 2.1.1.107), encoded by WP_022636031.1 or WP_081697952.1.
- Dihydrosirohydrochlorin + NAD+ -> H+ + NADH + Sirohydrochlorin in the cytosol. Sirohydrochlorin dehydrogenase (NAD) (EC 1.3.1.76), encoded by WP_022636031.1 or WP_081697952.1.
- L-Glutamate + 2-Oxo-3-hydroxy-4-phosphobutanoate <-> 2-Oxoglutarate + O-Phospho-4-hydroxy-L-threonine in the cytosol. O-Phospho-4-hydroxy-L-threonine:2-oxoglutarate aminotransferase (EC 2.6.1.52), encoded by WP_022636187.1.
- 5-amino-1-(5-phospho-D-ribosyl)imidazole + H2O + NAD+ -> 4-Amino-2-methyl-5-phosphomethylpyrimidine + 2 Formate + 3 H+ + NADH in the cytosol. 4-amino-2-methyl-5-phosphomethylpyrimidine synthetase, encoded by WP_022635873.1.
- 4-Amino-2-methyl-5-phosphomethylpyrimidine + ATP -> 2-Methyl-4-amino-5-hydroxymethylpyrimidine diphosphate + ADP in the cytosol. Phosphomethylpyrimidine kinase (EC 2.7.4.7), no gene assigned.
- L-Aspartate + H+ -> Beta-Alanine + CO2 in the cytosol. Aspartate 1-decarboxylase (EC 4.1.1.15), encoded by WP_034636555.1.
- Beta-Alanine + ATP + (R)-Pantoate -> AMP + H+ + (R)-Pantothenate + Diphosphate in the cytosol. Pantothenate synthase (EC 6.3.2.1), encoded by WP_022636961.1 or WP_022637046.1.
- ATP + (R)-Pantothenate -> D-4'-Phosphopantothenate + ADP + H+ in the cytosol. Pantothenate kinase (EC 2.7.1.33), encoded by WP_022636683.1.
- D-4'-Phosphopantothenate + CTP + L-Cysteine -> N-((R)-4-Phosphopantothenoyl)-L-cysteine + CMP + H+ + Diphosphate in the cytosol. Phosphopantothenate-cysteine ligase (EC 6.3.2.5), encoded by WP_022637313.1.
- N-((R)-4-Phosphopantothenoyl)-L-cysteine + H+ -> CO2 + Pantetheine 4'-phosphate in the cytosol. Phosphopantothenoylcysteine decarboxylase (EC 4.1.1.36), encoded by WP_022637313.1.
- ATP + H+ + Pantetheine 4'-phosphate -> Dephospho-CoA + Diphosphate in the cytosol. Pantetheine-phosphate adenylyltransferase (EC 2.7.7.3), encoded by WP_022636927.1.
- ATP + Dephospho-CoA -> ADP + CoA + H+ in the cytosol. Dephospho-CoA kinase (EC 2.7.1.24), encoded by WP_081698135.1.
- L-Aspartate + Ubiquinone-8 -> H+ + Iminoaspartate + Ubiquinol-8 in the cytosol. L-aspartate oxidase, encoded by WP_022636500.1.
- Dihydroxyacetone phosphate + Iminoaspartate -> 2 H2O + Phosphate + Quinolinate in the cytosol. Quinolinate synthase (EC 2.5.1.72), encoded by WP_022637455.1.
- 2 H+ + 5-Phospho-alpha-D-ribose 1-diphosphate + Quinolinate -> CO2 + Nicotinate D-ribonucleotide + Diphosphate in the cytosol. Nicotinate-nucleotide diphosphorylase (carboxylating) (EC 2.4.2.19), encoded by WP_022637558.1.
- L-Aspartate + Menaquinone 8 -> H+ + Iminoaspartate + Menaquinol 8 in the cytosol. L-aspartate oxidase, encoded by WP_022636500.1.
- L-Aspartate + Fumarate -> H+ + Iminoaspartate + Succinate in the cytosol. L-aspartate oxidase (EC 1.5.99), encoded by WP_022636500.1.
- L-Aspartate + O2 -> H+ + Hydrogen peroxide + Iminoaspartate in the cytosol. L-aspartate oxidase (EC 1.4.3.16), encoded by WP_022636500.1.
- Chorismate -> 4-Hydroxybenzoate + Pyruvate in the cytosol. Chorismate pyruvate lyase (EC 4.1.3.40), encoded by WP_034636711.1.
- D-Ribulose 5-phosphate -> 3,4-dihydroxy-2-butanone 4-phosphate + Formate + H+ in the cytosol. 3,4-Dihydroxy-2-butanone-4-phosphate synthase (EC 4.1.99.12), encoded by WP_022636220.1.
- 4-(1-D-Ribitylamino)-5-aminouracil + 3,4-dihydroxy-2-butanone 4-phosphate -> 6,7-Dimethyl-8-(1-D-ribityl)lumazine + 2 H2O + Phosphate in the cytosol. Riboflavin synthase (EC 2.5.1.78), encoded by WP_022636219.1 or (WP_022636219.1 and WP_022636221.1).
- 2 6,7-Dimethyl-8-(1-D-ribityl)lumazine -> 4-(1-D-Ribitylamino)-5-aminouracil + Riboflavin in the cytosol. Riboflavin synthase (EC 2.5.1.9), encoded by WP_022636219.1 or (WP_022636219.1 and WP_022636221.1).
- ATP + Riboflavin -> ADP + FMN + H+ in the cytosol. Riboflavin kinase (EC 2.7.1.26), no gene assigned.
- ATP + FMN + H+ -> FAD + Diphosphate in the cytosol. FMN adenylyltransferase (EC 2.7.7.2), no gene assigned.
- FMN + H+ + NADPH -> Reduced FMN + NADP+ in the cytosol. FMN reductase (EC 1.5.1.39), no gene assigned.
- H+ + O-Succinylbenzoyl-CoA -> 1,4-dihydroxy-2-napthoyl-CoA + H2O in the cytosol. 1,4-dihydroxy-2-napthoyl-CoA synthase, no gene assigned.
- 1,4-dihydroxy-2-napthoyl-CoA + H2O -> CoA + 1,4-Dihydroxy-2-naphthoate + H+ in the cytosol. 1,4-dihydroxy-2-napthoyl-CoA thioesterase, encoded by WP_022635833.1.
- D-Erythrose 4-phosphate + H2O + NAD+ <-> 4-Phospho-D-erythronate + 2 H+ + NADH in the cytosol. Erythrose 4-phosphate dehydrogenase (EC 1.2.1.72), encoded by WP_022637635.1.
- 4-Phospho-D-erythronate + NAD+ <-> H+ + NADH + 2-Oxo-3-hydroxy-4-phosphobutanoate in the cytosol. Erythronate 4-phosphate (4per) dehydrogenase (EC 1.1.1.290), encoded by WP_022636392.1.
- ATP + GDP -> AMP + H+ + Guanosine 3',5'-bis(diphosphate) in the cytosol. GDP diphosphokinase (EC 2.7.6.5), encoded by WP_022636061.1 or WP_052569229.1.
- H2O + Guanosine 3',5'-bis(diphosphate) -> GDP + Diphosphate in the cytosol. Guanosine-3',5'-bis(diphosphate) 3'-diphosphatase (EC 3.1.7.2), encoded by WP_022636945.1.
- GTP + H2O -> 2-Amino-4-hydroxy-6-(erythro-1,2,3-trihydroxypropyl)dihydropteridine triphosphate + Formate + H+ in the cytosol. GTP cyclohydrolase I (EC 3.5.4.16), encoded by WP_022635739.1 or WP_022636096.1.
- 2-Amino-4-hydroxy-6-(erythro-1,2,3-trihydroxypropyl)dihydropteridine triphosphate + H2O -> Dihydroneopterin monophosphate + H+ + Diphosphate in the cytosol. Dihydroneopterin triphosphate pyrophosphatase (EC 3.6.1.67), encoded by WP_022637247.1 or WP_022637582.1.
- Dihydroneopterin monophosphate + H2O -> Dihydroneopterin + Phosphate in the cytosol. Dihydroneopterin monophosphate dephosphorylase (EC 3.6.1.-), encoded by WP_022637582.1.
- GTP + 3 H2O -> 2,5-Diamino-6-(ribosylamino)-4-(3H)-pyrimidinone 5'-phosphate + Formate + 2 H+ + Diphosphate in the cytosol. GTP cyclohydrolase II (25drapp) (EC 3.5.4.25), encoded by WP_022636220.1.
- 2,5-Diamino-6-(ribosylamino)-4-(3H)-pyrimidinone 5'-phosphate + H+ + H2O -> 5-Amino-6-(5'-phosphoribosylamino)uracil + Ammonium in the cytosol. Diaminohydroxyphosphoribosylaminopryrimidine deaminase (25drapp) (EC 3.5.4.26), encoded by WP_022637040.1.
- 5-Amino-6-(5'-phosphoribosylamino)uracil + H+ + NADPH -> 5-Amino-6-(5'-phosphoribitylamino)uracil + NADP+ in the cytosol. 5-amino-6-(5-phosphoribosylamino)uracil reductase (EC 1.1.1.193), encoded by WP_022637040.1.
- 5-Amino-6-(5'-phosphoribitylamino)uracil + H2O -> 4-(1-D-Ribitylamino)-5-aminouracil + Phosphate in the cytosol. Pyrimidine phosphatase (EC 3.1.3.-), no gene assigned.
- ATP + GTP -> AMP + Guanosine 3'-diphosphate 5'-triphosphate + H+ in the cytosol. GTP diphosphokinase (EC 2.7.6.5), encoded by WP_022636061.1 or WP_052569229.1.
- Guanosine 3'-diphosphate 5'-triphosphate + H2O -> GTP + Diphosphate in the cytosol. Guanosine 3'-diphosphate 5'-triphosphate 3'-diphosphatase (EC 3.1.7.2), encoded by WP_022636945.1.
- Guanosine 3'-diphosphate 5'-triphosphate + H2O -> H+ + Phosphate + Guanosine 3',5'-bis(diphosphate) in the cytosol. Guanosine-5'-triphosphate,3'-diphosphate diphosphatase (EC 3.6.1.40), encoded by WP_022637672.1.
- 4-Amino-5-hydroxymethyl-2-methylpyrimidine + ATP -> 4-Amino-2-methyl-5-phosphomethylpyrimidine + ADP + H+ in the cytosol. Hydroxymethylpyrimidine kinase (ATP) (EC 2.7.1.49), no gene assigned.
- 3-Methyl-2-oxobutanoate + H2O + 5,10-Methylenetetrahydrofolate -> 2-Dehydropantoate + 5,6,7,8-Tetrahydrofolate in the cytosol. 3-methyl-2-oxobutanoate hydroxymethyltransferase (EC 2.1.2.11), encoded by WP_022635887.1.
- 2-Dehydropantoate + H+ + NADPH -> NADP+ + (R)-Pantoate in the cytosol. 2-dehydropantoate 2-reductase (EC 1.1.1.169), encoded by WP_022635727.1.
- H2O + NAD+ -> AMP + 2 H+ + NMN in the cytosol. NAD diphosphatase (EC 3.6.1.9), encoded by WP_022636158.1 or WP_022636565.1.
- ATP + H+ + NMN -> NAD+ + Diphosphate in the cytosol. Nicotinamide-nucleotide adenylyltransferase (EC 2.7.7.18), encoded by WP_022635660.1.
- ATP + NAD+ -> ADP + H+ + NADP+ in the cytosol. NAD kinase (EC 2.7.1.23), encoded by WP_022637116.1.
- H2O + Nicotinamide -> Nicotinate + Ammonium in the cytosol. Nicotinamidase (EC 3.5.1.19), no gene assigned.
- ATP + H+ + Octanoate (n-C8:0) -> AMP + Octanoate (protein bound) + Diphosphate in the cytosol. Octanoate non-lipoylated apo domain ligase, no gene assigned.
- S-Adenosyl-L-methionine + NADPH + L-Tyrosine -> P-Cresol + 5'-Deoxyadenosine + Dehydroglycine + H+ + L-Methionine + NADP+ in the cytosol. Tyrosine lyase (EC 4.1.99.19), encoded by WP_022635615.1.
- H2O + Pyridoxamine 5'-phosphate -> Phosphate + Pyridoxamine in the cytosol. Hypothetical enyme (EC 3.1.3.74), encoded by WP_022636861.1.
- ATP + Pyridoxamine -> ADP + H+ + Pyridoxamine 5'-phosphate in the cytosol. Pyridoxamine kinase (EC 2.7.1.35), no gene assigned.
- ATP + Pyridoxal -> ADP + H+ + Pyridoxal 5'-phosphate in the cytosol. Pyridoxal kinase (EC 2.7.1.35), no gene assigned.
- H2O + Pyridoxal 5'-phosphate -> Phosphate + Pyridoxal in the cytosol. Pyridoxal 5-phosphate phosphatase (EC 3.1.3.74), encoded by WP_022636861.1.

Genes: WP_022635850.1, WP_022637326.1, WP_034636711.1, WP_022636824.1, WP_022636313.1, WP_022635873.1, WP_022637040.1, WP_034636555.1, WP_022636500.1, WP_022637458.1, WP_022637456.1, WP_022636912.1, WP_022636220.1, WP_022635865.1, WP_022635746.1, WP_022636650.1, WP_022635833.1, WP_022635969.1, WP_022636651.1, WP_022636835.1, WP_022637045.1, WP_022637582.1, WP_022637247.1, WP_081698135.1, WP_022635727.1, WP_022636181.1, WP_022635656.1, WP_022637635.1, WP_081697955.1, WP_022636061.1, WP_052569229.1, WP_022636945.1, WP_034636883.1, WP_022636030.1, WP_022636488.1, WP_022636569.1, WP_022635739.1, WP_022636096.1, WP_022637672.1, WP_081697952.1, WP_022636861.1, WP_022636726.1, WP_022636727.1, WP_081698118.1, WP_081698043.1, WP_081698053.1, WP_034636088.1, WP_022636936.1, WP_022635887.1, WP_022636158.1, WP_022636565.1, WP_022637116.1, WP_022635660.1, WP_022637558.1, WP_022636187.1, WP_022636961.1, WP_022637046.1, WP_022635852.1, WP_022636114.1, WP_022636392.1, WP_022636683.1, WP_022637313.1, WP_022636927.1, WP_022637455.1, WP_022636219.1, WP_022636221.1, WP_022636031.1, WP_022635615.1, WP_022636986.1, WP_022636467.1, WP_081698025.1, WP_022635675.1, WP_022636149.1, WP_022636183.1

Subsystem: Cofactor and Prosthetic Group Biosynthesis